MapMan bin: Amino acid metabolism > degradation > branched-chain amino acid > leucine > hydroxymethylglutaryl-CoA lyase
Species: Brachypodium distachyon
Database: MapMan bin assignment (PLAZA 5.0)
Identifier: 4.2.7.5.2
Parent bin: Amino acid metabolism > degradation > branched-chain amino acid > leucine

Genes assigned to this bin (2):
- LOC100822477 (hydroxymethylglutaryl-CoA lyase, mitochondrial)
- LOC100839293 (hydroxymethylglutaryl-CoA lyase, mitochondrial)
